2763662.3 (emmamglass/ProbioticsAndWomensHealth): Valine, leucine and isoleucine biosynthesis
Organism: Yeguia hominis
9 reactions and 8 genes.
The model file names no subsystems; reactions are grouped by the subsystem or pathway that their identifiers have in BiGG, VMH, KEGG or MetaCyc, so a group may be only a fragment of its pathway.
Gene identifiers with a prefix, such as ruk:A4V00_07360, appear to be sequence matches in KEGG and can belong to other species.

1. 2-Isopropylmalate Synthase (rxn30151_c), EC 2.3.3.13, 4.1.3.12
   H2O + Acetyl-CoA + 3-Methyl-2-oxobutanoate => 2-Isopropylmalate + CoA + H+  (cytosol)
   Genes: ruk:A4V00_07360 or csci:HDCHBGLK_03218 or ccel:CCDG5_1116

2. Isopropylmalate Isomerase (rxn27543_c), EC 4.2.1.33
   2-Isopropylmalate <=> 2-Isopropylmaleate + H2O  (cytosol)
   Genes: ruk:A4V00_11975 or ruj:E5Z56_04415

3. Isopropylmalate Isomerase (rxn33015_c), EC 4.2.1.33
   3-Isopropylmalate <=> H2O + 2-Isopropylmaleate  (cytosol)
   Genes: ruk:A4V00_11975 or ruj:E5Z56_04415

4. (S)-2-acetolactate pyruvate-lyase (carboxylating) (rxn30334_c), EC 2.2.1.6, 4.1.3.18
   2 Pyruvate + H+ => CO2 + (2S)-2-hydroxy-2-methyl-3-oxobutanoate  (cytosol)
   Genes: amij:EQM06_00400 or fpa:FPR_15890

5. (R)-2-Methylmalate Hydro-Lyase (rxn32196_c), EC 4.2.1.35
   D-Citramalate <=> H2O + Citraconate  (cytosol)
   Genes: ruk:A4V00_11975 or ruj:E5Z56_04415

6. 2-methylmaleate hydratase (rxn33387_c)
   Citraconate + H2O <=> D-erythro-3-Methylmalate  (cytosol)
   Genes: ruk:A4V00_11975 or ruj:E5Z56_04415

7. (2R,3S)-3-methylmalate:NAD+ oxidoreductase (rxn32091_c), EC 1.1.1.85
   NAD + D-erythro-3-Methylmalate => NADH + CO2 + 2-Oxobutyrate  (cytosol)
   Genes: rbp:B6259_09005

8. Acetolactate Synthase (rxn27667_c), EC 2.2.1.6
   Pyruvate + H+ + 2-Oxobutyrate <=> CO2 + 2-Aceto-2-hydroxybutanoate  (cytosol)
   Genes: amij:EQM06_00400 or fpa:FPR_15890

9. (2R,3S)-3-isopropylmalate:NAD+ oxidoreductase (rxn37956_c), EC 1.1.1.85
   NAD + 3-Isopropylmalate <=> 2-isopropyl-3-oxosuccinate + NADH + H+  (cytosol)
   Genes: rbp:B6259_09005